Organism: Insolitispirillum peregrinum. Proteins placed by automatic annotation (unreviewed entries).

Sub-pathway: L-threonine from L-aspartate
Step 1 of 5: aspartate kinase (EC 2.7.2.4). Genes: SAMN05421779_103225 (A0A1N7LBG9)
  L-aspartate + ATP = 4-phospho-L-aspartate + ADP [RHEA:23776]
Step 2 of 5: aspartate-semialdehyde dehydrogenase (EC 1.2.1.11). Genes: asd (SAMN05421779_10390, A0A1N7L3M0)
  L-aspartate 4-semialdehyde + phosphate + NADP(+) = 4-phospho-L-aspartate + NADPH + H(+) [RHEA:24284]
Step 4 of 5: homoserine kinase (EC 2.7.1.39). Genes: thrB (SAMN05421779_103573, A0A1N7LV23)
  L-homoserine + ATP = O-phospho-L-homoserine + ADP + H(+) [RHEA:13985]

Not placed at a step:
Other members. Genes: SAMN05421779_101219 (A0A1N7IJU9)

Pathway: L-threonine biosynthesis (amino-acid biosynthesis) in Insolitispirillum peregrinum.
